GDP-L-fucose biosynthesis via de novo pathway in Cohnella cholangitidis

Class: Nucleotide-sugar biosynthesis. Proteins placed by automatic annotation (unreviewed entries).

Sub-pathway: GDP-L-fucose from GDP-alpha-D-mannose
Step 2 of 2: GDP-L-fucose synthase (EC 1.1.1.271). Genes: fcl (FPL14_11080, A0A7G5BXI0)
  GDP-beta-L-fucose + NADP(+) = GDP-4-dehydro-alpha-D-rhamnose + NADPH + H(+) [RHEA:18885]
